Pathway: N-Glycan biosynthesis - Amyelois transitella (navel orangeworm)
KEGG pathway atra00510
Organism: Amyelois transitella (navel orangeworm) (Eukaryotes > Animals > Insects > Lepidoptera)
Projected from a reference pathway through KEGG orthologs, so not all of it need apply to this organism.
Only part of this genome's gene assignments is listed here.
Class: Metabolism > Glycan biosynthesis and metabolism

[N-glycan precursor biosynthesis (module M00055, complete in this genome)]
Step 1: Dolichyl phosphate => N-Acetyl-D-glucosaminyldiphosphodolichol. UDP-N-acetyl-alpha-D-glucosamine + Dolichyl phosphate <=> UMP + N-Acetyl-D-glucosaminyldiphosphodolichol (R05969, EC 2.7.8.15). Catalysed by UDP-N-acetylglucosamine--dolichyl-phosphate N-acetylglucosaminephosphotransferase: Alg7 (106132842).
Step 2: N-Acetyl-D-glucosaminyldiphosphodolichol => N,N'-Chitobiosyldiphosphodolichol. UDP-N-acetyl-D-glucosamine + N-Acetyl-D-glucosaminyldiphosphodolichol <=> UDP + N,N'-Chitobiosyldiphosphodolichol (R05970, EC 2.4.1.141). Catalysed by beta-1,4-N-acetylglucosaminyltransferase: Alg13 (106137339); beta-1,4-N-acetylglucosaminyltransferase: Alg14 (106142543).
Step 3: N,N'-Chitobiosyldiphosphodolichol => (GlcNAc)2 (Man)1 (PP-Dol)1. GDP-D-mannose + N,N'-Chitobiosyldiphosphodolichol <=> GDP + G00003 (R05972, EC 2.4.1.142). Catalysed by beta-1,4-mannosyltransferase: Alg1 (106140000).
Step 4: (GlcNAc)2 (Man)1 (PP-Dol)1 => (GlcNAc)2 (Man)2 (PP-Dol)1. GDP-D-mannose + G00003 <=> GDP + G00004 (R05973, EC 2.4.1.132). Catalysed by alpha-1,3/alpha-1,6-mannosyltransferase: Alg2 (106131623).
Step 5: (GlcNAc)2 (Man)2 (PP-Dol)1 => (GlcNAc)2 (Man)3 (PP-Dol)1. GDP-D-mannose + G00004 <=> GDP + G00005 (R06238, EC 2.4.1.257). Catalysed by alpha-1,3/alpha-1,6-mannosyltransferase: Alg2.
Step 6: (GlcNAc)2 (Man)3 (PP-Dol)1 => (GlcNAc)2 (Man)4 (PP-Dol)1. G00005 + GDP-D-mannose <=> G10526 + GDP (R06127, EC 2.4.1.131). Catalysed by alpha-1,2-mannosyltransferase: Alg11 (106142190).
Step 7: (GlcNAc)2 (Man)4 (PP-Dol)1 => (GlcNAc)2 (Man)5 (PP-Dol)1. G10526 + GDP-D-mannose <=> G00006 + GDP (R06128, EC 2.4.1.131). Catalysed by alpha-1,2-mannosyltransferase: Alg11.
Step 8: (GlcNAc)2 (Man)5 (PP-Dol)1 => (GlcNAc)2 (Man)6 (PP-Dol)1. Dolichyl phosphate D-mannose + G00006 <=> Dolichyl phosphate + G10595 (R06258, EC 2.4.1.258). Catalysed by alpha-1,3-mannosyltransferase: Alg3 (106136955).
Step 9: (GlcNAc)2 (Man)6 (PP-Dol)1 => (GlcNAc)2 (Man)7 (PP-Dol)1. Dolichyl phosphate D-mannose + G10595 <=> Dolichyl phosphate + G10596 (R06259, EC 2.4.1.259). Catalysed by alpha-1,2-mannosyltransferase: Alg9 (106137294).
Step 10: (GlcNAc)2 (Man)7 (PP-Dol)1 => (GlcNAc)2 (Man)8 (PP-Dol)1. Dolichyl phosphate D-mannose + G10596 <=> Dolichyl phosphate + G10597 (R06260, EC 2.4.1.260). Catalysed by alpha-1,6-mannosyltransferase: Alg12 (106136197).
Step 11: (GlcNAc)2 (Man)8 (PP-Dol)1 => (GlcNAc)2 (Man)9 (PP-Dol)1. Dolichyl phosphate D-mannose + G10597 <=> Dolichyl phosphate + G00007 (R06261, EC 2.4.1.261). Catalysed by alpha-1,2-mannosyltransferase: Alg9.
Step 12: From the substrate of step 1: Dolichyl phosphate => Dolichyl beta-D-glucosyl phosphate. UDP-glucose + Dolichyl phosphate <=> UDP + Dolichyl beta-D-glucosyl phosphate (R01005, EC 2.4.1.117). Catalysed by dolichyl-phosphate beta-glucosyltransferase: wol (106139934).
Step 13: Dolichyl beta-D-glucosyl phosphate + (GlcNAc)2 (Man)9 (PP-Dol)1 => (Glc)1 (GlcNAc)2 (Man)9 (PP-Dol)1. Dolichyl D-glucosyl phosphate + G00007 <=> Dolichyl phosphate + G10598 (R06262, EC 2.4.1.267). Catalysed by alpha-1,3-glucosyltransferase: gny (106138540).
Step 14: (Glc)1 (GlcNAc)2 (Man)9 (PP-Dol)1 => (Glc)2 (GlcNAc)2 (Man)9 (PP-Dol)1. Dolichyl D-glucosyl phosphate + G10598 <=> Dolichyl phosphate + G10599 (R06263, EC 2.4.1.265). Catalysed by alpha-1,3-glucosyltransferase: xit (106131141).
Step 15: (Glc)2 (GlcNAc)2 (Man)9 (PP-Dol)1 => (Glc)3 (GlcNAc)2 (Man)9 (PP-Dol)1. Dolichyl D-glucosyl phosphate + G10599 <=> Dolichyl phosphate + G00008 (R06264, EC 2.4.1.256). Catalysed by alpha-1,2-glucosyltransferase: 106142949.

[N-glycan precursor trimming (module M00073, complete in this genome)]
Step 1: (Glc)3 (GlcNAc)2 (Man)9 (Asn)1 => (Glc)2 (GlcNAc)2 (Man)9 (Asn)1. H2O + G00009 <=> beta-D-Glucose + G00171 (R05979, EC 3.2.1.106). Catalysed by mannosyl-oligosaccharide glucosidase: GCS1 (106130103).
Step 2: (Glc)2 (GlcNAc)2 (Man)9 (Asn)1 => (Glc)1 (GlcNAc)2 (Man)9 (Asn)1. H2O + G00171 <=> D-Glucose + G00010 (R05980, EC 3.2.1.207). Catalysed by mannosyl-oligosaccharide alpha-1,3-glucosidase: GCS2alpha (106142160).
Step 3: (Glc)1 (GlcNAc)2 (Man)9 (Asn)1 => (GlcNAc)2 (Man)9 (Asn)1. H2O + G00010 <=> D-Glucose + G00011 (R05981, EC 3.2.1.207). Catalysed by mannosyl-oligosaccharide alpha-1,3-glucosidase: GCS2alpha.
Step 4: (GlcNAc)2 (Man)9 (Asn)1 => (GlcNAc)2 (Man)8 (Asn)1. H2O + G00011 <=> D-Mannose + G10694 (R06722, EC 3.2.1.209). Catalysed by endoplasmic reticulum Man9GlcNAc2 1,2-alpha-mannosidase: alpha-Man-Ib (106133978).
Step 5: (GlcNAc)2 (Man)8 (Asn)1 => (GlcNAc)2 (Man)5 (Asn)1. G10694 + 3 H2O <=> G00012 + 3 D-Mannose (R12479, EC 3.2.1.113). Catalysed by mannosyl-oligosaccharide alpha-1,2-mannosidase: alpha-Man-Ia (106142897).

[Further reactions]
* (GlcNAc)3 (Man)5 (Asn)1 => (GlcNAc)3 (Man)3 (Asn)1. G00013 + 2 H2O <=> G00014 + 2 alpha-D-Mannose (R05984, EC 3.2.1.114). Catalysed by alpha-mannosidase II: alpha-Man-IIa (106136241).
* (GlcNAc)3 (Man)3 (Asn)1 => (GlcNAc)4 (Man)3 (Asn)1. UDP-N-acetyl-D-glucosamine + G00014 <=> UDP + G00015 (R05985, EC 2.4.1.143). Catalysed by alpha-1,6-mannosyl-glycoprotein beta-1,2-N-acetylglucosaminyltransferase: Mgat2 (106133709).
* (GlcNAc)4 (Man)3 (Asn)1 => (GlcNAc)5 (Man)3 (Asn)1. UDP-N-acetyl-D-glucosamine + G00015 <=> UDP + G00020 (R05987, EC 2.4.1.145). Catalysed by alpha-1,3-mannosylglycoprotein beta-1,4-N-acetylglucosaminyltransferase A/B: 106133953.
* (GlcNAc)4 (Man)3 (Asn)1 => Core fucose. GDP-L-fucose + G00015 <=> GDP + Core fucose (R05988, EC 2.4.1.68). Catalysed by glycoprotein 6-alpha-L-fucosyltransferase: FucT6 (106140914).
* (Glc)3 (GlcNAc)2 (Man)9 (PP-Dol)1 + Protein asparagine => Dolichyl diphosphate + (Glc)3 (GlcNAc)2 (Man)9 (Asn)1. Protein asparagine + G00008 <=> Dolichyl diphosphate + G00009 (R05976, EC 2.4.99.18). Catalysed by dolichyl-diphosphooligosaccharide---protein glycosyltransferase subunit 1 (ribophorin I): 106133508; dolichyl-diphosphooligosaccharide---protein glycosyltransferase subunit 2 (ribophorin II): OstDelta (106136105); dolichyl-diphosphooligosaccharide---protein glycosyltransferase subunit DAD1/OST2: Dad1 (106136604); dolichyl-diphosphooligosaccharide---protein glycosyltransferase subunit DDOST/WBP1: Ost48 (106140560); dolichyl-diphosphooligosaccharide---protein glycosyltransferase subunit MAGT1/TUSC3: Ostgamma (106142901); oligosaccharyltransferase complex subunit OSTC: 106143059; transmembrane protein 258: kud (106136815); dolichyl-diphosphooligosaccharide--protein glycosyltransferase subunit KCP2: 106138182.
* Dolichol => Dolichyl phosphate. CTP + Dolichol <=> CDP + Dolichyl phosphate (R01018, EC 2.7.1.108). Catalysed by dolichol kinase: Dolk (106129106).
* GDP-mannose + Dolichyl phosphate => Dolichyl phosphate D-mannose. GDP-mannose + Dolichyl phosphate <=> GDP + Dolichyl phosphate D-mannose (R01009, EC 2.4.1.83). Catalysed by dolichol-phosphate mannosyltransferase: Dpm1 (106135834); dolichol-phosphate mannosyltransferase subunit 3: Dpm3 (106129756).
* (GlcNAc)2 (Man)5 (Asn)1 => (GlcNAc)3 (Man)5 (Asn)1. UDP-N-acetyl-D-glucosamine + G00012 <=> UDP + G00013 (R05983, EC 2.4.1.101). Catalysed by alpha-1,3-mannosyl-glycoprotein beta-1,2-N-acetylglucosaminyltransferase: gly (106135635).
* Dolichyl diphosphate => Dolichyl phosphate. Dolichyl diphosphate + H2O <=> Dolichyl phosphate + Orthophosphate (R01004, EC 3.6.1.43). Catalysed by dolichyldiphosphatase: 106143102.
* Polyprenol => Dolichol. Dolichol + NADP+ <=> Polyprenol + NADPH + H+ (R12299, EC 1.3.1.94). Catalysed by 3-oxo-5-alpha-steroid 4-dehydrogenase 3 / polyprenol reductase: 106142911.
* ditrans,polycis-Polyprenal => Dolichal. Dolichal + NADP+ <=> ditrans,polycis-Polyprenal + NADPH + H+ (R13444, EC 1.3.1.94). Catalysed by 3-oxo-5-alpha-steroid 4-dehydrogenase 3 / polyprenol reductase: 106142911.

[Interactions and regulation (reference wiring, genes placed by orthology)]
* alpha-Man-Ib is linked to alpha-Man-Ia (relation type not given).
* alpha-Man-Ia is linked to gly (relation type not given).

[Modules complete in this genome]
* N-glycan precursor biosynthesis (M00055)
* N-glycosylation by oligosaccharyltransferase (M00072)
* N-glycan precursor trimming (M00073)
